Phosphatidylinositol signaling system in Kluyveromyces lactis (part 1 of 2)
Subsystem of ecModel_batch_improved (Yeast-Species-GEMs, ec_Kluyveromyces_lactis_GEM), a genome-scale metabolic model of Kluyveromyces lactis. It holds 213 reactions and 16 genes.

1. phosphatidylinositol 4-kinase (1-16:0, 2-16:1), vacuolar membrane, EC 2.7.1.67
   1-phosphatidyl-1D-myo-inositol (1-16:0, 2-16:1) + ATP -> H+ + ADP + 1-phosphatidyl-1D-myo-inositol 4-phosphate (1-16:0, 2-16:1)  (vacuolar membrane)
   Genes: Q6CK27_KLULA

2. phosphatidylinositol 4-kinase (1-16:1, 2-16:1), vacuolar membrane, EC 2.7.1.67
   ATP + 1-phosphatidyl-1D-myo-inositol (1-16:1, 2-16:1) -> H+ + ADP + 1-phosphatidyl-1D-myo-inositol 4-phosphate (1-16:1, 2-16:1)  (vacuolar membrane)
   Genes: Q6CK27_KLULA

3. phosphatidylinositol 4-kinase (1-18:0, 2-16:1), vacuolar membrane, EC 2.7.1.67
   ATP + 1-phosphatidyl-1D-myo-inositol (1-18:0, 2-16:1) -> H+ + ADP + 1-phosphatidyl-1D-myo-inositol 4-phosphate (1-18:0, 2-16:1)  (vacuolar membrane)
   Genes: Q6CK27_KLULA

4. phosphatidylinositol 4-kinase (1-18:1, 2-16:1), vacuolar membrane, EC 2.7.1.67
   ATP + 1-phosphatidyl-1D-myo-inositol (1-18:1, 2-16:1) -> H+ + ADP + 1-phosphatidyl-1D-myo-inositol 4-phosphate (1-18:1, 2-16:1)  (vacuolar membrane)
   Genes: Q6CK27_KLULA

5. phosphatidylinositol 4-kinase (1-16:0, 2-18:1), vacuolar membrane, EC 2.7.1.67
   ATP + 1-phosphatidyl-1D-myo-inositol (1-16:0, 2-18:1) -> H+ + ADP + 1-phosphatidyl-1D-myo-inositol 4-phosphate (1-16:0, 2-18:1)  (vacuolar membrane)
   Genes: Q6CK27_KLULA

6. phosphatidylinositol 4-kinase (1-16:1, 2-18:1), vacuolar membrane, EC 2.7.1.67
   ATP + 1-phosphatidyl-1D-myo-inositol (1-16:1, 2-18:1) -> H+ + ADP + 1-phosphatidyl-1D-myo-inositol 4-phosphate (1-16:1, 2-18:1)  (vacuolar membrane)
   Genes: Q6CK27_KLULA

7. phosphatidylinositol 4-kinase (1-18:0, 2-18:1), vacuolar membrane, EC 2.7.1.67
   ATP + 1-phosphatidyl-1D-myo-inositol (1-18:0, 2-18:1) -> H+ + ADP + 1-phosphatidyl-1D-myo-inositol 4-phosphate (1-18:0, 2-18:1)  (vacuolar membrane)
   Genes: Q6CK27_KLULA

8. phosphatidylinositol 4-kinase (1-18:1, 2-18:1), vacuolar membrane, EC 2.7.1.67
   ATP + 1-phosphatidyl-1D-myo-inositol (1-18:1, 2-18:1) -> H+ + ADP + 1-phosphatidyl-1D-myo-inositol 4-phosphate (1-18:1, 2-18:1)  (vacuolar membrane)
   Genes: Q6CK27_KLULA

9. phosphatidylinositol 4-kinase (1-16:0, 2-16:1), nucleus, EC 2.7.1.67
   ATP + 1-phosphatidyl-1D-myo-inositol (1-16:0, 2-16:1) -> ADP + H+ + 1-phosphatidyl-1D-myo-inositol 4-phosphate (1-16:0, 2-16:1)  (nucleus)
   Genes: Q6CUT6_KLULA

10. PI 4-P 5-kinase (1-16:0, 2-16:1), nucleus, EC 2.7.1.68
   ATP + 1-phosphatidyl-1D-myo-inositol 4-phosphate (1-16:0, 2-16:1) -> ADP + H+ + 1-phosphatidyl-1D-myo-inositol 4,5-bisphosphate (1-16:0, 2-16:1)  (nucleus)
   Genes: Q6CY01_KLULA

11. PI 4,5-P2 phospholipase C (1-16:0, 2-16:1), nucleus (No1)
   H2O [nucleus] + 1-phosphatidyl-1D-myo-inositol 4,5-bisphosphate (1-16:0, 2-16:1) [nucleus] + 3.2023e-07 prot_Q6CSI9 [cytoplasm] -> 1D-myo-inositol 1,4,5-trisphosphate [nucleus] + H+ [nucleus] + diglyceride (1-16:0, 2-16:1) [nucleus]
   Genes: Q6CSI9_KLULA

12. inositol-1,4,5-triphosphate 6-kinase, nucleus (No1)
   1D-myo-inositol 1,4,5-trisphosphate [nucleus] + ATP [nucleus] + H+ [nucleus] + 7.8468e-07 prot_Q6CQF9 [cytoplasm] -> 1D-myo-inositol 1,4,5,6-tetrakisphosphate [nucleus] + ADP [nucleus]
   Genes: Q6CQF9_KLULA

13. inositol-1,4,5,6- tetrakisphosphate 3-kinase, nucleus (No1)
   1D-myo-inositol 1,4,5,6-tetrakisphosphate [nucleus] + ATP [nucleus] + H+ [nucleus] + 7.8468e-07 prot_Q6CQF9 [cytoplasm] -> ADP [nucleus] + myo-inositol 1,3,4,5,6-pentakisphosphate [nucleus]
   Genes: Q6CQF9_KLULA

14. inositol-1,3,4,5,6-pentakisphosphate 2-kinase (No1)
   ATP [nucleus] + H+ [nucleus] + myo-inositol 1,3,4,5,6-pentakisphosphate [nucleus] + 0.00037844 prot_Q6CNG8 [cytoplasm] -> ADP [nucleus] + myo-inositol hexakisphosphate [nucleus]
   Genes: IPK1

15. inositol-1,4,5-trisphosphate 3-kinase, nucleus (No1)
   1D-myo-inositol 1,4,5-trisphosphate [nucleus] + ATP [nucleus] + H+ [nucleus] + 7.8468e-07 prot_Q6CQF9 [cytoplasm] -> 1D-myo-inositol 1,3,4,5-tetrakisphosphate [nucleus] + ADP [nucleus]
   Genes: Q6CQF9_KLULA

16. inositol-1,3,4,5-triphosphate 6-kinase, nucleus (No1)
   1D-myo-inositol 1,3,4,5-tetrakisphosphate [nucleus] + ATP [nucleus] + H+ [nucleus] + 7.8468e-07 prot_Q6CQF9 [cytoplasm] -> ADP [nucleus] + myo-inositol 1,3,4,5,6-pentakisphosphate [nucleus]
   Genes: Q6CQF9_KLULA

17. phosphatidylinositol 4-kinase (1-16:1, 2-16:1), nucleus, EC 2.7.1.67
   ATP + 1-phosphatidyl-1D-myo-inositol (1-16:1, 2-16:1) -> ADP + H+ + 1-phosphatidyl-1D-myo-inositol 4-phosphate (1-16:1, 2-16:1)  (nucleus)
   Genes: Q6CUT6_KLULA

18. PI 4-P 5-kinase (1-16:1, 2-16:1), nucleus, EC 2.7.1.68
   ATP + 1-phosphatidyl-1D-myo-inositol 4-phosphate (1-16:1, 2-16:1) -> ADP + H+ + 1-phosphatidyl-1D-myo-inositol 4,5-bisphosphate (1-16:1, 2-16:1)  (nucleus)
   Genes: Q6CY01_KLULA

19. PI 4,5-P2 phospholipase C (1-16:1, 2-16:1), nucleus (No1)
   H2O [nucleus] + 1-phosphatidyl-1D-myo-inositol 4,5-bisphosphate (1-16:1, 2-16:1) [nucleus] + 3.2023e-07 prot_Q6CSI9 [cytoplasm] -> 1D-myo-inositol 1,4,5-trisphosphate [nucleus] + H+ [nucleus] + diglyceride (1-16:1, 2-16:1) [nucleus]
   Genes: Q6CSI9_KLULA

20. phosphatidylinositol 4-kinase (1-18:0, 2-16:1), nucleus, EC 2.7.1.67
   ATP + 1-phosphatidyl-1D-myo-inositol (1-18:0, 2-16:1) -> ADP + H+ + 1-phosphatidyl-1D-myo-inositol 4-phosphate (1-18:0, 2-16:1)  (nucleus)
   Genes: Q6CUT6_KLULA

21. PI 4-P 5-kinase (1-18:0, 2-16:1), nucleus, EC 2.7.1.68
   ATP + 1-phosphatidyl-1D-myo-inositol 4-phosphate (1-18:0, 2-16:1) -> ADP + H+ + 1-phosphatidyl-1D-myo-inositol 4,5-bisphosphate (1-18:0, 2-16:1)  (nucleus)
   Genes: Q6CY01_KLULA

22. PI 4,5-P2 phospholipase C (1-18:0, 2-16:1), nucleus (No1)
   H2O [nucleus] + 1-phosphatidyl-1D-myo-inositol 4,5-bisphosphate (1-18:0, 2-16:1) [nucleus] + 3.2023e-07 prot_Q6CSI9 [cytoplasm] -> 1D-myo-inositol 1,4,5-trisphosphate [nucleus] + H+ [nucleus] + diglyceride (1-18:0, 2-16:1) [nucleus]
   Genes: Q6CSI9_KLULA

23. phosphatidylinositol 4-kinase (1-18:1, 2-16:1), nucleus, EC 2.7.1.67
   ATP + 1-phosphatidyl-1D-myo-inositol (1-18:1, 2-16:1) -> ADP + H+ + 1-phosphatidyl-1D-myo-inositol 4-phosphate (1-18:1, 2-16:1)  (nucleus)
   Genes: Q6CUT6_KLULA

24. PI 4-P 5-kinase (1-18:1, 2-16:1), nucleus, EC 2.7.1.68
   ATP + 1-phosphatidyl-1D-myo-inositol 4-phosphate (1-18:1, 2-16:1) -> ADP + H+ + 1-phosphatidyl-1D-myo-inositol 4,5-bisphosphate (1-18:1, 2-16:1)  (nucleus)
   Genes: Q6CY01_KLULA

25. PI 4,5-P2 phospholipase C (1-18:1, 2-16:1), nucleus (No1)
   H2O [nucleus] + 1-phosphatidyl-1D-myo-inositol 4,5-bisphosphate (1-18:1, 2-16:1) [nucleus] + 3.2023e-07 prot_Q6CSI9 [cytoplasm] -> 1D-myo-inositol 1,4,5-trisphosphate [nucleus] + H+ [nucleus] + diglyceride (1-18:1, 2-16:1) [nucleus]
   Genes: Q6CSI9_KLULA

26. phosphatidylinositol 4-kinase (1-16:0, 2-18:1), nucleus, EC 2.7.1.67
   ATP + 1-phosphatidyl-1D-myo-inositol (1-16:0, 2-18:1) -> ADP + H+ + 1-phosphatidyl-1D-myo-inositol 4-phosphate (1-16:0, 2-18:1)  (nucleus)
   Genes: Q6CUT6_KLULA

27. PI 4-P 5-kinase (1-16:0, 2-18:1), nucleus, EC 2.7.1.68
   ATP + 1-phosphatidyl-1D-myo-inositol 4-phosphate (1-16:0, 2-18:1) -> ADP + H+ + 1-phosphatidyl-1D-myo-inositol 4,5-bisphosphate (1-16:0, 2-18:1)  (nucleus)
   Genes: Q6CY01_KLULA

28. PI 4,5-P2 phospholipase C (1-16:0, 2-18:1), nucleus (No1)
   H2O [nucleus] + 1-phosphatidyl-1D-myo-inositol 4,5-bisphosphate (1-16:0, 2-18:1) [nucleus] + 3.2023e-07 prot_Q6CSI9 [cytoplasm] -> 1D-myo-inositol 1,4,5-trisphosphate [nucleus] + H+ [nucleus] + diglyceride (1-16:0, 2-18:1) [nucleus]
   Genes: Q6CSI9_KLULA

29. phosphatidylinositol 4-kinase (1-16:1, 2-18:1), nucleus, EC 2.7.1.67
   ATP + 1-phosphatidyl-1D-myo-inositol (1-16:1, 2-18:1) -> ADP + H+ + 1-phosphatidyl-1D-myo-inositol 4-phosphate (1-16:1, 2-18:1)  (nucleus)
   Genes: Q6CUT6_KLULA

30. PI 4-P 5-kinase (1-16:1, 2-18:1), nucleus, EC 2.7.1.68
   ATP + 1-phosphatidyl-1D-myo-inositol 4-phosphate (1-16:1, 2-18:1) -> ADP + H+ + 1-phosphatidyl-1D-myo-inositol 4,5-bisphosphate (1-16:1, 2-18:1)  (nucleus)
   Genes: Q6CY01_KLULA

31. PI 4,5-P2 phospholipase C (1-16:1, 2-18:1), nucleus (No1)
   H2O [nucleus] + 1-phosphatidyl-1D-myo-inositol 4,5-bisphosphate (1-16:1, 2-18:1) [nucleus] + 3.2023e-07 prot_Q6CSI9 [cytoplasm] -> 1D-myo-inositol 1,4,5-trisphosphate [nucleus] + H+ [nucleus] + diglyceride (1-16:1, 2-18:1) [nucleus]
   Genes: Q6CSI9_KLULA

32. phosphatidylinositol 4-kinase (1-18:0, 2-18:1), nucleus, EC 2.7.1.67
   ATP + 1-phosphatidyl-1D-myo-inositol (1-18:0, 2-18:1) -> ADP + H+ + 1-phosphatidyl-1D-myo-inositol 4-phosphate (1-18:0, 2-18:1)  (nucleus)
   Genes: Q6CUT6_KLULA

33. PI 4-P 5-kinase (1-18:0, 2-18:1), nucleus, EC 2.7.1.68
   ATP + 1-phosphatidyl-1D-myo-inositol 4-phosphate (1-18:0, 2-18:1) -> ADP + H+ + 1-phosphatidyl-1D-myo-inositol 4,5-bisphosphate (1-18:0, 2-18:1)  (nucleus)
   Genes: Q6CY01_KLULA

34. PI 4,5-P2 phospholipase C (1-18:0, 2-18:1), nucleus (No1)
   H2O [nucleus] + 1-phosphatidyl-1D-myo-inositol 4,5-bisphosphate (1-18:0, 2-18:1) [nucleus] + 3.2023e-07 prot_Q6CSI9 [cytoplasm] -> 1D-myo-inositol 1,4,5-trisphosphate [nucleus] + H+ [nucleus] + diglyceride (1-18:0, 2-18:1) [nucleus]
   Genes: Q6CSI9_KLULA

35. phosphatidylinositol 4-kinase (1-18:1, 2-18:1), nucleus, EC 2.7.1.67
   ATP + 1-phosphatidyl-1D-myo-inositol (1-18:1, 2-18:1) -> ADP + H+ + 1-phosphatidyl-1D-myo-inositol 4-phosphate (1-18:1, 2-18:1)  (nucleus)
   Genes: Q6CUT6_KLULA

36. PI 4-P 5-kinase (1-18:1, 2-18:1), nucleus, EC 2.7.1.68
   ATP + 1-phosphatidyl-1D-myo-inositol 4-phosphate (1-18:1, 2-18:1) -> ADP + H+ + 1-phosphatidyl-1D-myo-inositol 4,5-bisphosphate (1-18:1, 2-18:1)  (nucleus)
   Genes: Q6CY01_KLULA

37. PI 4,5-P2 phospholipase C (1-18:1, 2-18:1), nucleus (No1)
   H2O [nucleus] + 1-phosphatidyl-1D-myo-inositol 4,5-bisphosphate (1-18:1, 2-18:1) [nucleus] + 3.2023e-07 prot_Q6CSI9 [cytoplasm] -> 1D-myo-inositol 1,4,5-trisphosphate [nucleus] + H+ [nucleus] + diglyceride (1-18:1, 2-18:1) [nucleus]
   Genes: Q6CSI9_KLULA

38. PI 3-P 5-kinase (1-16:0, 2-16:1), vacuolar membrane, EC 2.7.1.150
   ATP + 1-phosphatidyl-1D-myo-inositol 3-phosphate (1-16:0, 2-16:1) -> H+ + ADP + 1-phosphatidyl-1D-myo-inositol 3,5-bisphosphate (1-16:0, 2-16:1)  (vacuolar membrane)
   Genes: Q6CS22_KLULA

39. PI 3-P 5-kinase (1-16:1, 2-16:1), vacuolar membrane, EC 2.7.1.150
   ATP + 1-phosphatidyl-1D-myo-inositol 3-phosphate (1-16:1, 2-16:1) -> H+ + ADP + 1-phosphatidyl-1D-myo-inositol 3,5-bisphosphate (1-16:1, 2-16:1)  (vacuolar membrane)
   Genes: Q6CS22_KLULA

40. PI 3-P 5-kinase (1-18:0, 2-16:1), vacuolar membrane, EC 2.7.1.150
   ATP + 1-phosphatidyl-1D-myo-inositol 3-phosphate (1-18:0, 2-16:1) -> H+ + ADP + 1-phosphatidyl-1D-myo-inositol 3,5-bisphosphate (1-18:0, 2-16:1)  (vacuolar membrane)
   Genes: Q6CS22_KLULA

41. PI 3-P 5-kinase (1-18:1, 2-16:1), vacuolar membrane, EC 2.7.1.150
   ATP + 1-phosphatidyl-1D-myo-inositol 3-phosphate (1-18:1, 2-16:1) -> H+ + ADP + 1-phosphatidyl-1D-myo-inositol 3,5-bisphosphate (1-18:1, 2-16:1)  (vacuolar membrane)
   Genes: Q6CS22_KLULA

42. PI 3-P 5-kinase (1-16:0, 2-18:1), vacuolar membrane, EC 2.7.1.150
   ATP + 1-phosphatidyl-1D-myo-inositol 3-phosphate (1-16:0, 2-18:1) -> H+ + ADP + 1-phosphatidyl-1D-myo-inositol 3,5-bisphosphate (1-16:0, 2-18:1)  (vacuolar membrane)
   Genes: Q6CS22_KLULA

43. PI 3-P 5-kinase (1-16:1, 2-18:1), vacuolar membrane, EC 2.7.1.150
   ATP + 1-phosphatidyl-1D-myo-inositol 3-phosphate (1-16:1, 2-18:1) -> H+ + ADP + 1-phosphatidyl-1D-myo-inositol 3,5-bisphosphate (1-16:1, 2-18:1)  (vacuolar membrane)
   Genes: Q6CS22_KLULA

44. PI 3-P 5-kinase (1-18:0, 2-18:1), vacuolar membrane, EC 2.7.1.150
   ATP + 1-phosphatidyl-1D-myo-inositol 3-phosphate (1-18:0, 2-18:1) -> H+ + ADP + 1-phosphatidyl-1D-myo-inositol 3,5-bisphosphate (1-18:0, 2-18:1)  (vacuolar membrane)
   Genes: Q6CS22_KLULA

45. PI 3-P 5-kinase (1-18:1, 2-18:1), vacuolar membrane, EC 2.7.1.150
   ATP + 1-phosphatidyl-1D-myo-inositol 3-phosphate (1-18:1, 2-18:1) -> H+ + ADP + 1-phosphatidyl-1D-myo-inositol 3,5-bisphosphate (1-18:1, 2-18:1)  (vacuolar membrane)
   Genes: Q6CS22_KLULA

46. PI 3-P phosphatase (1-16:0, 2-16:1), ER membrane, EC 3.1.3.-
   H2O + 1-phosphatidyl-1D-myo-inositol 3-phosphate (1-16:0, 2-16:1) -> phosphate + 1-phosphatidyl-1D-myo-inositol (1-16:0, 2-16:1)  (endoplasmic reticulum membrane)
   Genes: Q6CV68_KLULA

47. PI 3-P phosphatase (1-16:1, 2-16:1), ER membrane, EC 3.1.3.-
   H2O + 1-phosphatidyl-1D-myo-inositol 3-phosphate (1-16:1, 2-16:1) -> phosphate + 1-phosphatidyl-1D-myo-inositol (1-16:1, 2-16:1)  (endoplasmic reticulum membrane)
   Genes: Q6CV68_KLULA

48. PI 3-P phosphatase (1-18:0, 2-16:1), ER membrane, EC 3.1.3.-
   H2O + 1-phosphatidyl-1D-myo-inositol 3-phosphate (1-18:0, 2-16:1) -> phosphate + 1-phosphatidyl-1D-myo-inositol (1-18:0, 2-16:1)  (endoplasmic reticulum membrane)
   Genes: Q6CV68_KLULA

49. PI 3-P phosphatase (1-18:1, 2-16:1), ER membrane, EC 3.1.3.-
   H2O + 1-phosphatidyl-1D-myo-inositol 3-phosphate (1-18:1, 2-16:1) -> phosphate + 1-phosphatidyl-1D-myo-inositol (1-18:1, 2-16:1)  (endoplasmic reticulum membrane)
   Genes: Q6CV68_KLULA

50. PI 3-P phosphatase (1-16:0, 2-18:1), ER membrane, EC 3.1.3.-
   H2O + 1-phosphatidyl-1D-myo-inositol 3-phosphate (1-16:0, 2-18:1) -> phosphate + 1-phosphatidyl-1D-myo-inositol (1-16:0, 2-18:1)  (endoplasmic reticulum membrane)
   Genes: Q6CV68_KLULA

51. PI 3-P phosphatase (1-16:1, 2-18:1), ER membrane, EC 3.1.3.-
   H2O + 1-phosphatidyl-1D-myo-inositol 3-phosphate (1-16:1, 2-18:1) -> phosphate + 1-phosphatidyl-1D-myo-inositol (1-16:1, 2-18:1)  (endoplasmic reticulum membrane)
   Genes: Q6CV68_KLULA

52. PI 3-P phosphatase (1-18:0, 2-18:1), ER membrane, EC 3.1.3.-
   H2O + 1-phosphatidyl-1D-myo-inositol 3-phosphate (1-18:0, 2-18:1) -> phosphate + 1-phosphatidyl-1D-myo-inositol (1-18:0, 2-18:1)  (endoplasmic reticulum membrane)
   Genes: Q6CV68_KLULA

53. PI 3-P phosphatase (1-18:1, 2-18:1), ER membrane, EC 3.1.3.-
   H2O + 1-phosphatidyl-1D-myo-inositol 3-phosphate (1-18:1, 2-18:1) -> phosphate + 1-phosphatidyl-1D-myo-inositol (1-18:1, 2-18:1)  (endoplasmic reticulum membrane)
   Genes: Q6CV68_KLULA

54. PI 3-P phosphatase (1-16:0, 2-16:1), Golgi membrane, EC 3.1.3.-
   H2O + 1-phosphatidyl-1D-myo-inositol 3-phosphate (1-16:0, 2-16:1) -> phosphate + 1-phosphatidyl-1D-myo-inositol (1-16:0, 2-16:1)  (Golgi membrane)
   Genes: Q6CV68_KLULA

55. phosphatidylinositol 4-kinase (1-16:0, 2-16:1), Golgi membrane, EC 2.7.1.67
   1-phosphatidyl-1D-myo-inositol (1-16:0, 2-16:1) + ATP -> H+ + ADP + 1-phosphatidyl-1D-myo-inositol 4-phosphate (1-16:0, 2-16:1)  (Golgi membrane)
   Genes: Q6CPT3_KLULA and Q6CUT6_KLULA

56. PI 4-P phosphatase (1-16:0, 2-16:1), Golgi membrane, EC 3.1.3.-
   H2O + 1-phosphatidyl-1D-myo-inositol 4-phosphate (1-16:0, 2-16:1) -> phosphate + 1-phosphatidyl-1D-myo-inositol (1-16:0, 2-16:1)  (Golgi membrane)
   Genes: Q6CV68_KLULA

57. PI 3-P phosphatase (1-16:1, 2-16:1), Golgi membrane, EC 3.1.3.-
   H2O + 1-phosphatidyl-1D-myo-inositol 3-phosphate (1-16:1, 2-16:1) -> phosphate + 1-phosphatidyl-1D-myo-inositol (1-16:1, 2-16:1)  (Golgi membrane)
   Genes: Q6CV68_KLULA

58. phosphatidylinositol 4-kinase (1-16:1, 2-16:1), Golgi membrane, EC 2.7.1.67
   ATP + 1-phosphatidyl-1D-myo-inositol (1-16:1, 2-16:1) -> H+ + ADP + 1-phosphatidyl-1D-myo-inositol 4-phosphate (1-16:1, 2-16:1)  (Golgi membrane)
   Genes: Q6CPT3_KLULA and Q6CUT6_KLULA

59. PI 4-P phosphatase (1-16:1, 2-16:1), Golgi membrane, EC 3.1.3.-
   H2O + 1-phosphatidyl-1D-myo-inositol 4-phosphate (1-16:1, 2-16:1) -> phosphate + 1-phosphatidyl-1D-myo-inositol (1-16:1, 2-16:1)  (Golgi membrane)
   Genes: Q6CV68_KLULA

60. PI 3-P phosphatase (1-18:0, 2-16:1), Golgi membrane, EC 3.1.3.-
   H2O + 1-phosphatidyl-1D-myo-inositol 3-phosphate (1-18:0, 2-16:1) -> phosphate + 1-phosphatidyl-1D-myo-inositol (1-18:0, 2-16:1)  (Golgi membrane)
   Genes: Q6CV68_KLULA

61. phosphatidylinositol 4-kinase (1-18:0, 2-16:1), Golgi membrane, EC 2.7.1.67
   ATP + 1-phosphatidyl-1D-myo-inositol (1-18:0, 2-16:1) -> H+ + ADP + 1-phosphatidyl-1D-myo-inositol 4-phosphate (1-18:0, 2-16:1)  (Golgi membrane)
   Genes: Q6CPT3_KLULA and Q6CUT6_KLULA

62. PI 4-P phosphatase (1-18:0, 2-16:1), Golgi membrane, EC 3.1.3.-
   H2O + 1-phosphatidyl-1D-myo-inositol 4-phosphate (1-18:0, 2-16:1) -> phosphate + 1-phosphatidyl-1D-myo-inositol (1-18:0, 2-16:1)  (Golgi membrane)
   Genes: Q6CV68_KLULA

63. PI 3-P phosphatase (1-18:1, 2-16:1), Golgi membrane, EC 3.1.3.-
   H2O + 1-phosphatidyl-1D-myo-inositol 3-phosphate (1-18:1, 2-16:1) -> phosphate + 1-phosphatidyl-1D-myo-inositol (1-18:1, 2-16:1)  (Golgi membrane)
   Genes: Q6CV68_KLULA

64. phosphatidylinositol 4-kinase (1-18:1, 2-16:1), Golgi membrane, EC 2.7.1.67
   ATP + 1-phosphatidyl-1D-myo-inositol (1-18:1, 2-16:1) -> H+ + ADP + 1-phosphatidyl-1D-myo-inositol 4-phosphate (1-18:1, 2-16:1)  (Golgi membrane)
   Genes: Q6CPT3_KLULA and Q6CUT6_KLULA

65. PI 4-P phosphatase (1-18:1, 2-16:1), Golgi membrane, EC 3.1.3.-
   H2O + 1-phosphatidyl-1D-myo-inositol 4-phosphate (1-18:1, 2-16:1) -> phosphate + 1-phosphatidyl-1D-myo-inositol (1-18:1, 2-16:1)  (Golgi membrane)
   Genes: Q6CV68_KLULA

66. PI 3-P phosphatase (1-16:0, 2-18:1), Golgi membrane, EC 3.1.3.-
   H2O + 1-phosphatidyl-1D-myo-inositol 3-phosphate (1-16:0, 2-18:1) -> phosphate + 1-phosphatidyl-1D-myo-inositol (1-16:0, 2-18:1)  (Golgi membrane)
   Genes: Q6CV68_KLULA

67. phosphatidylinositol 4-kinase (1-16:0, 2-18:1), Golgi membrane, EC 2.7.1.67
   ATP + 1-phosphatidyl-1D-myo-inositol (1-16:0, 2-18:1) -> H+ + ADP + 1-phosphatidyl-1D-myo-inositol 4-phosphate (1-16:0, 2-18:1)  (Golgi membrane)
   Genes: Q6CPT3_KLULA and Q6CUT6_KLULA

68. PI 4-P phosphatase (1-16:0, 2-18:1), Golgi membrane, EC 3.1.3.-
   H2O + 1-phosphatidyl-1D-myo-inositol 4-phosphate (1-16:0, 2-18:1) -> phosphate + 1-phosphatidyl-1D-myo-inositol (1-16:0, 2-18:1)  (Golgi membrane)
   Genes: Q6CV68_KLULA

69. PI 3-P phosphatase (1-16:1, 2-18:1), Golgi membrane, EC 3.1.3.-
   H2O + 1-phosphatidyl-1D-myo-inositol 3-phosphate (1-16:1, 2-18:1) -> phosphate + 1-phosphatidyl-1D-myo-inositol (1-16:1, 2-18:1)  (Golgi membrane)
   Genes: Q6CV68_KLULA

70. phosphatidylinositol 4-kinase (1-16:1, 2-18:1), Golgi membrane, EC 2.7.1.67
   ATP + 1-phosphatidyl-1D-myo-inositol (1-16:1, 2-18:1) -> H+ + ADP + 1-phosphatidyl-1D-myo-inositol 4-phosphate (1-16:1, 2-18:1)  (Golgi membrane)
   Genes: Q6CPT3_KLULA and Q6CUT6_KLULA

71. PI 4-P phosphatase (1-16:1, 2-18:1), Golgi membrane, EC 3.1.3.-
   H2O + 1-phosphatidyl-1D-myo-inositol 4-phosphate (1-16:1, 2-18:1) -> phosphate + 1-phosphatidyl-1D-myo-inositol (1-16:1, 2-18:1)  (Golgi membrane)
   Genes: Q6CV68_KLULA

72. PI 3-P phosphatase (1-18:0, 2-18:1), Golgi membrane, EC 3.1.3.-
   H2O + 1-phosphatidyl-1D-myo-inositol 3-phosphate (1-18:0, 2-18:1) -> phosphate + 1-phosphatidyl-1D-myo-inositol (1-18:0, 2-18:1)  (Golgi membrane)
   Genes: Q6CV68_KLULA

73. phosphatidylinositol 4-kinase (1-18:0, 2-18:1), Golgi membrane, EC 2.7.1.67
   ATP + 1-phosphatidyl-1D-myo-inositol (1-18:0, 2-18:1) -> H+ + ADP + 1-phosphatidyl-1D-myo-inositol 4-phosphate (1-18:0, 2-18:1)  (Golgi membrane)
   Genes: Q6CPT3_KLULA and Q6CUT6_KLULA

74. PI 4-P phosphatase (1-18:0, 2-18:1), Golgi membrane, EC 3.1.3.-
   H2O + 1-phosphatidyl-1D-myo-inositol 4-phosphate (1-18:0, 2-18:1) -> phosphate + 1-phosphatidyl-1D-myo-inositol (1-18:0, 2-18:1)  (Golgi membrane)
   Genes: Q6CV68_KLULA

75. PI 3-P phosphatase (1-18:1, 2-18:1), Golgi membrane, EC 3.1.3.-
   H2O + 1-phosphatidyl-1D-myo-inositol 3-phosphate (1-18:1, 2-18:1) -> phosphate + 1-phosphatidyl-1D-myo-inositol (1-18:1, 2-18:1)  (Golgi membrane)
   Genes: Q6CV68_KLULA

76. phosphatidylinositol 4-kinase (1-18:1, 2-18:1), Golgi membrane, EC 2.7.1.67
   ATP + 1-phosphatidyl-1D-myo-inositol (1-18:1, 2-18:1) -> H+ + ADP + 1-phosphatidyl-1D-myo-inositol 4-phosphate (1-18:1, 2-18:1)  (Golgi membrane)
   Genes: Q6CPT3_KLULA and Q6CUT6_KLULA

77. PI 4-P phosphatase (1-18:1, 2-18:1), Golgi membrane, EC 3.1.3.-
   H2O + 1-phosphatidyl-1D-myo-inositol 4-phosphate (1-18:1, 2-18:1) -> phosphate + 1-phosphatidyl-1D-myo-inositol (1-18:1, 2-18:1)  (Golgi membrane)
   Genes: Q6CV68_KLULA

78. PI 4-P phosphatase (1-16:0, 2-16:1), ER membrane, EC 3.1.3.-
   H2O + 1-phosphatidyl-1D-myo-inositol 4-phosphate (1-16:0, 2-16:1) -> phosphate + 1-phosphatidyl-1D-myo-inositol (1-16:0, 2-16:1)  (endoplasmic reticulum membrane)
   Genes: Q6CV68_KLULA

79. PI 4-P phosphatase (1-16:1, 2-16:1), ER membrane, EC 3.1.3.-
   H2O + 1-phosphatidyl-1D-myo-inositol 4-phosphate (1-16:1, 2-16:1) -> phosphate + 1-phosphatidyl-1D-myo-inositol (1-16:1, 2-16:1)  (endoplasmic reticulum membrane)
   Genes: Q6CV68_KLULA

80. PI 4-P phosphatase (1-18:0, 2-16:1), ER membrane, EC 3.1.3.-
   H2O + 1-phosphatidyl-1D-myo-inositol 4-phosphate (1-18:0, 2-16:1) -> phosphate + 1-phosphatidyl-1D-myo-inositol (1-18:0, 2-16:1)  (endoplasmic reticulum membrane)
   Genes: Q6CV68_KLULA

81. PI 4-P phosphatase (1-18:1, 2-16:1), ER membrane, EC 3.1.3.-
   H2O + 1-phosphatidyl-1D-myo-inositol 4-phosphate (1-18:1, 2-16:1) -> phosphate + 1-phosphatidyl-1D-myo-inositol (1-18:1, 2-16:1)  (endoplasmic reticulum membrane)
   Genes: Q6CV68_KLULA

82. PI 4-P phosphatase (1-16:0, 2-18:1), ER membrane, EC 3.1.3.-
   H2O + 1-phosphatidyl-1D-myo-inositol 4-phosphate (1-16:0, 2-18:1) -> phosphate + 1-phosphatidyl-1D-myo-inositol (1-16:0, 2-18:1)  (endoplasmic reticulum membrane)
   Genes: Q6CV68_KLULA

83. PI 4-P phosphatase (1-16:1, 2-18:1), ER membrane, EC 3.1.3.-
   H2O + 1-phosphatidyl-1D-myo-inositol 4-phosphate (1-16:1, 2-18:1) -> phosphate + 1-phosphatidyl-1D-myo-inositol (1-16:1, 2-18:1)  (endoplasmic reticulum membrane)
   Genes: Q6CV68_KLULA

84. PI 4-P phosphatase (1-18:0, 2-18:1), ER membrane, EC 3.1.3.-
   H2O + 1-phosphatidyl-1D-myo-inositol 4-phosphate (1-18:0, 2-18:1) -> phosphate + 1-phosphatidyl-1D-myo-inositol (1-18:0, 2-18:1)  (endoplasmic reticulum membrane)
   Genes: Q6CV68_KLULA

85. PI 4-P phosphatase (1-18:1, 2-18:1), ER membrane, EC 3.1.3.-
   H2O + 1-phosphatidyl-1D-myo-inositol 4-phosphate (1-18:1, 2-18:1) -> phosphate + 1-phosphatidyl-1D-myo-inositol (1-18:1, 2-18:1)  (endoplasmic reticulum membrane)
   Genes: Q6CV68_KLULA

86. PI 3,5-P2 phosphatase (1-16:0, 2-16:1), cell envelope, EC 3.1.3.-, 3.1.3.36
   H2O + 1-phosphatidyl-1D-myo-inositol 3,5-bisphosphate (1-16:0, 2-16:1) -> 1-phosphatidyl-1D-myo-inositol 3-phosphate (1-16:0, 2-16:1) + phosphate  (cell envelope)
   Genes: KLLA0_F23551g or Q6CQV9_KLULA

87. PI 3-P phosphatase (1-16:0, 2-16:1), cell envelope, EC 3.1.3.-, 3.1.3.36
   H2O + 1-phosphatidyl-1D-myo-inositol 3-phosphate (1-16:0, 2-16:1) -> 1-phosphatidyl-1D-myo-inositol (1-16:0, 2-16:1) + phosphate  (cell envelope)
   Genes: KLLA0_F23551g or Q6CQV9_KLULA

88. phosphatidylinositol 4-kinase (1-16:0, 2-16:1), cell envelope, EC 2.7.1.67
   ATP + 1-phosphatidyl-1D-myo-inositol (1-16:0, 2-16:1) -> H+ + ADP + 1-phosphatidyl-1D-myo-inositol 4-phosphate (1-16:0, 2-16:1)  (cell envelope)
   Genes: Q6CK27_KLULA or Q6CSW6_KLULA

89. PI 4-P 5-kinase (1-16:0, 2-16:1), cell envelope, EC 2.7.1.68
   ATP + 1-phosphatidyl-1D-myo-inositol 4-phosphate (1-16:0, 2-16:1) -> H+ + ADP + 1-phosphatidyl-1D-myo-inositol 4,5-bisphosphate (1-16:0, 2-16:1)  (cell envelope)
   Genes: Q6CY01_KLULA

90. PI 4,5-P2 phosphatase (1-16:0, 2-16:1), cell envelope, EC 3.1.3.-, 3.1.3.36
   1-phosphatidyl-1D-myo-inositol 4,5-bisphosphate (1-16:0, 2-16:1) + H2O -> 1-phosphatidyl-1D-myo-inositol 4-phosphate (1-16:0, 2-16:1) + phosphate  (cell envelope)
   Genes: KLLA0_F23551g or Q6CQV9_KLULA

91. PI 4-P phosphatase (1-16:0, 2-16:1), cell envelope, EC 3.1.3.-, 3.1.3.36
   1-phosphatidyl-1D-myo-inositol 4-phosphate (1-16:0, 2-16:1) + H2O -> 1-phosphatidyl-1D-myo-inositol (1-16:0, 2-16:1) + phosphate  (cell envelope)
   Genes: KLLA0_F23551g or Q6CQV9_KLULA

92. PI 3,5-P2 phosphatase (1-16:1, 2-16:1), cell envelope, EC 3.1.3.-, 3.1.3.36
   H2O + 1-phosphatidyl-1D-myo-inositol 3,5-bisphosphate (1-16:1, 2-16:1) -> phosphate + 1-phosphatidyl-1D-myo-inositol 3-phosphate (1-16:1, 2-16:1)  (cell envelope)
   Genes: KLLA0_F23551g or Q6CQV9_KLULA

93. PI 3-P phosphatase (1-16:1, 2-16:1), cell envelope, EC 3.1.3.-, 3.1.3.36
   H2O + 1-phosphatidyl-1D-myo-inositol 3-phosphate (1-16:1, 2-16:1) -> 1-phosphatidyl-1D-myo-inositol (1-16:1, 2-16:1) + phosphate  (cell envelope)
   Genes: KLLA0_F23551g or Q6CQV9_KLULA

94. phosphatidylinositol 4-kinase (1-16:1, 2-16:1), cell envelope, EC 2.7.1.67
   ATP + 1-phosphatidyl-1D-myo-inositol (1-16:1, 2-16:1) -> H+ + ADP + 1-phosphatidyl-1D-myo-inositol 4-phosphate (1-16:1, 2-16:1)  (cell envelope)
   Genes: Q6CK27_KLULA or Q6CSW6_KLULA

95. PI 4-P 5-kinase (1-16:1, 2-16:1), cell envelope, EC 2.7.1.68
   ATP + 1-phosphatidyl-1D-myo-inositol 4-phosphate (1-16:1, 2-16:1) -> H+ + ADP + 1-phosphatidyl-1D-myo-inositol 4,5-bisphosphate (1-16:1, 2-16:1)  (cell envelope)
   Genes: Q6CY01_KLULA

96. PI 4,5-P2 phosphatase (1-16:1, 2-16:1), cell envelope, EC 3.1.3.-, 3.1.3.36
   1-phosphatidyl-1D-myo-inositol 4,5-bisphosphate (1-16:1, 2-16:1) + H2O -> 1-phosphatidyl-1D-myo-inositol 4-phosphate (1-16:1, 2-16:1) + phosphate  (cell envelope)
   Genes: KLLA0_F23551g or Q6CQV9_KLULA

97. PI 4-P phosphatase (1-16:1, 2-16:1), cell envelope, EC 3.1.3.-, 3.1.3.36
   1-phosphatidyl-1D-myo-inositol 4-phosphate (1-16:1, 2-16:1) + H2O -> 1-phosphatidyl-1D-myo-inositol (1-16:1, 2-16:1) + phosphate  (cell envelope)
   Genes: KLLA0_F23551g or Q6CQV9_KLULA

98. PI 3,5-P2 phosphatase (1-18:0, 2-16:1), cell envelope, EC 3.1.3.-, 3.1.3.36
   H2O + 1-phosphatidyl-1D-myo-inositol 3,5-bisphosphate (1-18:0, 2-16:1) -> phosphate + 1-phosphatidyl-1D-myo-inositol 3-phosphate (1-18:0, 2-16:1)  (cell envelope)
   Genes: KLLA0_F23551g or Q6CQV9_KLULA

99. PI 3-P phosphatase (1-18:0, 2-16:1), cell envelope, EC 3.1.3.-, 3.1.3.36
   H2O + 1-phosphatidyl-1D-myo-inositol 3-phosphate (1-18:0, 2-16:1) -> 1-phosphatidyl-1D-myo-inositol (1-18:0, 2-16:1) + phosphate  (cell envelope)
   Genes: KLLA0_F23551g or Q6CQV9_KLULA

100. phosphatidylinositol 4-kinase (1-18:0, 2-16:1), cell envelope, EC 2.7.1.67
   ATP + 1-phosphatidyl-1D-myo-inositol (1-18:0, 2-16:1) -> H+ + ADP + 1-phosphatidyl-1D-myo-inositol 4-phosphate (1-18:0, 2-16:1)  (cell envelope)
   Genes: Q6CK27_KLULA or Q6CSW6_KLULA

101. PI 4-P 5-kinase (1-18:0, 2-16:1), cell envelope, EC 2.7.1.68
   ATP + 1-phosphatidyl-1D-myo-inositol 4-phosphate (1-18:0, 2-16:1) -> H+ + ADP + 1-phosphatidyl-1D-myo-inositol 4,5-bisphosphate (1-18:0, 2-16:1)  (cell envelope)
   Genes: Q6CY01_KLULA

102. PI 4,5-P2 phosphatase (1-18:0, 2-16:1), cell envelope, EC 3.1.3.-, 3.1.3.36
   1-phosphatidyl-1D-myo-inositol 4,5-bisphosphate (1-18:0, 2-16:1) + H2O -> 1-phosphatidyl-1D-myo-inositol 4-phosphate (1-18:0, 2-16:1) + phosphate  (cell envelope)
   Genes: KLLA0_F23551g or Q6CQV9_KLULA

103. PI 4-P phosphatase (1-18:0, 2-16:1), cell envelope, EC 3.1.3.-, 3.1.3.36
   1-phosphatidyl-1D-myo-inositol 4-phosphate (1-18:0, 2-16:1) + H2O -> 1-phosphatidyl-1D-myo-inositol (1-18:0, 2-16:1) + phosphate  (cell envelope)
   Genes: KLLA0_F23551g or Q6CQV9_KLULA

104. PI 3,5-P2 phosphatase (1-18:1, 2-16:1), cell envelope, EC 3.1.3.-, 3.1.3.36
   H2O + 1-phosphatidyl-1D-myo-inositol 3,5-bisphosphate (1-18:1, 2-16:1) -> phosphate + 1-phosphatidyl-1D-myo-inositol 3-phosphate (1-18:1, 2-16:1)  (cell envelope)
   Genes: KLLA0_F23551g or Q6CQV9_KLULA

105. PI 3-P phosphatase (1-18:1, 2-16:1), cell envelope, EC 3.1.3.-, 3.1.3.36
   H2O + 1-phosphatidyl-1D-myo-inositol 3-phosphate (1-18:1, 2-16:1) -> 1-phosphatidyl-1D-myo-inositol (1-18:1, 2-16:1) + phosphate  (cell envelope)
   Genes: KLLA0_F23551g or Q6CQV9_KLULA

106. phosphatidylinositol 4-kinase (1-18:1, 2-16:1), cell envelope, EC 2.7.1.67
   ATP + 1-phosphatidyl-1D-myo-inositol (1-18:1, 2-16:1) -> H+ + ADP + 1-phosphatidyl-1D-myo-inositol 4-phosphate (1-18:1, 2-16:1)  (cell envelope)
   Genes: Q6CK27_KLULA or Q6CSW6_KLULA

107. PI 4-P 5-kinase (1-18:1, 2-16:1), cell envelope, EC 2.7.1.68
   ATP + 1-phosphatidyl-1D-myo-inositol 4-phosphate (1-18:1, 2-16:1) -> H+ + ADP + 1-phosphatidyl-1D-myo-inositol 4,5-bisphosphate (1-18:1, 2-16:1)  (cell envelope)
   Genes: Q6CY01_KLULA

108. PI 4,5-P2 phosphatase (1-18:1, 2-16:1), cell envelope, EC 3.1.3.-, 3.1.3.36
   1-phosphatidyl-1D-myo-inositol 4,5-bisphosphate (1-18:1, 2-16:1) + H2O -> 1-phosphatidyl-1D-myo-inositol 4-phosphate (1-18:1, 2-16:1) + phosphate  (cell envelope)
   Genes: KLLA0_F23551g or Q6CQV9_KLULA

109. PI 4-P phosphatase (1-18:1, 2-16:1), cell envelope, EC 3.1.3.-, 3.1.3.36
   1-phosphatidyl-1D-myo-inositol 4-phosphate (1-18:1, 2-16:1) + H2O -> 1-phosphatidyl-1D-myo-inositol (1-18:1, 2-16:1) + phosphate  (cell envelope)
   Genes: KLLA0_F23551g or Q6CQV9_KLULA

110. PI 3,5-P2 phosphatase (1-16:0, 2-18:1), cell envelope, EC 3.1.3.-, 3.1.3.36
   H2O + 1-phosphatidyl-1D-myo-inositol 3,5-bisphosphate (1-16:0, 2-18:1) -> phosphate + 1-phosphatidyl-1D-myo-inositol 3-phosphate (1-16:0, 2-18:1)  (cell envelope)
   Genes: KLLA0_F23551g or Q6CQV9_KLULA

111. PI 3-P phosphatase (1-16:0, 2-18:1), cell envelope, EC 3.1.3.-, 3.1.3.36
   H2O + 1-phosphatidyl-1D-myo-inositol 3-phosphate (1-16:0, 2-18:1) -> 1-phosphatidyl-1D-myo-inositol (1-16:0, 2-18:1) + phosphate  (cell envelope)
   Genes: KLLA0_F23551g or Q6CQV9_KLULA

112. phosphatidylinositol 4-kinase (1-16:0, 2-18:1), cell envelope, EC 2.7.1.67
   ATP + 1-phosphatidyl-1D-myo-inositol (1-16:0, 2-18:1) -> H+ + ADP + 1-phosphatidyl-1D-myo-inositol 4-phosphate (1-16:0, 2-18:1)  (cell envelope)
   Genes: Q6CK27_KLULA or Q6CSW6_KLULA

113. PI 4-P 5-kinase (1-16:0, 2-18:1), cell envelope, EC 2.7.1.68
   ATP + 1-phosphatidyl-1D-myo-inositol 4-phosphate (1-16:0, 2-18:1) -> H+ + ADP + 1-phosphatidyl-1D-myo-inositol 4,5-bisphosphate (1-16:0, 2-18:1)  (cell envelope)
   Genes: Q6CY01_KLULA

114. PI 4,5-P2 phosphatase (1-16:0, 2-18:1), cell envelope, EC 3.1.3.-, 3.1.3.36
   1-phosphatidyl-1D-myo-inositol 4,5-bisphosphate (1-16:0, 2-18:1) + H2O -> 1-phosphatidyl-1D-myo-inositol 4-phosphate (1-16:0, 2-18:1) + phosphate  (cell envelope)
   Genes: KLLA0_F23551g or Q6CQV9_KLULA

115. PI 4-P phosphatase (1-16:0, 2-18:1), cell envelope, EC 3.1.3.-, 3.1.3.36
   1-phosphatidyl-1D-myo-inositol 4-phosphate (1-16:0, 2-18:1) + H2O -> 1-phosphatidyl-1D-myo-inositol (1-16:0, 2-18:1) + phosphate  (cell envelope)
   Genes: KLLA0_F23551g or Q6CQV9_KLULA

116. PI 3,5-P2 phosphatase (1-16:1, 2-18:1), cell envelope, EC 3.1.3.-, 3.1.3.36
   H2O + 1-phosphatidyl-1D-myo-inositol 3,5-bisphosphate (1-16:1, 2-18:1) -> phosphate + 1-phosphatidyl-1D-myo-inositol 3-phosphate (1-16:1, 2-18:1)  (cell envelope)
   Genes: KLLA0_F23551g or Q6CQV9_KLULA

117. PI 3-P phosphatase (1-16:1, 2-18:1), cell envelope, EC 3.1.3.-, 3.1.3.36
   H2O + 1-phosphatidyl-1D-myo-inositol 3-phosphate (1-16:1, 2-18:1) -> 1-phosphatidyl-1D-myo-inositol (1-16:1, 2-18:1) + phosphate  (cell envelope)
   Genes: KLLA0_F23551g or Q6CQV9_KLULA